Pathway: Tyrosine metabolism - Geitlerinema sp. PCC 7407
KEGG pathway gei00350
Organism: Geitlerinema sp. PCC 7407 (Prokaryotes > Bacteria > Cyanobacteriota > Geitlerinema)
Projected from a reference pathway through KEGG orthologs, so not all of it need apply to this organism.
Only part of this genome's gene assignments is listed here.
Class: Metabolism > Amino acid metabolism

## Reactions
* L-Tyrosine <=> 3-(4-Hydroxyphenyl)pyruvate. L-Tyrosine + 2-Oxoglutarate <=> 3-(4-Hydroxyphenyl)pyruvate + L-Glutamate (R00734, EC 2.6.1.1, 2.6.1.9). Catalysed by aspartate aminotransferase: GEI7407_3704; histidinol-phosphate aminotransferase: GEI7407_0424.
* 3-(4-Hydroxyphenyl)pyruvate => Homogentisate. 3-(4-Hydroxyphenyl)pyruvate + Oxygen <=> Homogentisate + CO2 (R02521, EC 1.13.11.27). Catalysed by 4-hydroxyphenylpyruvate dioxygenase: GEI7407_0200.
* Tyramine => 4-Hydroxyphenylacetaldehyde. Tyramine + H2O + Oxygen <=> 4-Hydroxyphenylacetaldehyde + Ammonia + Hydrogen peroxide (R02382, EC 1.4.3.4). Catalysed by monoamine oxidase: GEI7407_3200.
* Succinate semialdehyde => Succinate. Succinate semialdehyde + NAD+ + H2O <=> Succinate + NADH + H+ (R00713, EC 1.2.1.16). Catalysed by succinate-semialdehyde dehydrogenase / glutarate-semialdehyde dehydrogenase: GEI7407_1262, GEI7407_3350.
* Succinate semialdehyde => Succinate. Succinate semialdehyde + NADP+ + H2O <=> Succinate + NADPH + H+ (R00714, EC 1.2.1.16, 1.2.1.79). Catalysed by succinate-semialdehyde dehydrogenase / glutarate-semialdehyde dehydrogenase: GEI7407_1262, GEI7407_3350.
* Dopamine => 3,4-Dihydroxyphenylacetaldehyde. Dopamine + H2O + Oxygen <=> 3,4-Dihydroxyphenylacetaldehyde + Ammonia + Hydrogen peroxide (R04300, EC 1.4.3.4). Catalysed by monoamine oxidase: GEI7407_3200.
* 3-Methoxytyramine => 3-Methoxy-4-hydroxyphenylacetaldehyde. 3-Methoxytyramine + H2O + Oxygen <=> 3-Methoxy-4-hydroxyphenylacetaldehyde + Hydrogen peroxide + Ammonia (R04890, EC 1.4.3.4). Catalysed by monoamine oxidase: GEI7407_3200.
* L-Noradrenaline => 3,4-Dihydroxymandelaldehyde. L-Noradrenaline + H2O + Oxygen <=> 3,4-Dihydroxymandelaldehyde + Ammonia + Hydrogen peroxide (R02532, EC 1.4.3.4). Catalysed by monoamine oxidase: GEI7407_3200.
* L-Normetanephrine => 3-Methoxy-4-hydroxyphenylglycolaldehyde. L-Normetanephrine + H2O + Oxygen <=> 3-Methoxy-4-hydroxyphenylglycolaldehyde + Ammonia + Hydrogen peroxide (R04893, EC 1.4.3.4). Catalysed by monoamine oxidase: GEI7407_3200.
* L-Adrenaline => 3,4-Dihydroxymandelaldehyde. L-Adrenaline + H2O + Oxygen <=> 3,4-Dihydroxymandelaldehyde + Methylamine + Hydrogen peroxide (R02919, EC 1.4.3.4). Catalysed by monoamine oxidase: GEI7407_3200.
* L-Metanephrine => 3-Methoxy-4-hydroxyphenylglycolaldehyde. L-Metanephrine + H2O + Oxygen <=> 3-Methoxy-4-hydroxyphenylglycolaldehyde + Hydrogen peroxide + Methylamine (R04894, EC 1.4.3.4). Catalysed by monoamine oxidase: GEI7407_3200.
* 3,4-Dihydroxyphenylethyleneglycol <=> 3,4-Dihydroxymandelaldehyde. 3,4-Dihydroxyphenylethyleneglycol + NAD+ <=> 3,4-Dihydroxymandelaldehyde + NADH + H+ (R04880, EC 1.1.1.1). Catalysed by S-(hydroxymethyl)glutathione dehydrogenase / alcohol dehydrogenase: GEI7407_3451; acetaldehyde dehydrogenase / alcohol dehydrogenase: GEI7407_1921.
